MapMan bin: RNA biosynthesis > RNA polymerase II-dependent transcription > RNA polymerase-II assembly and nuclear import > nuclear import factor (GPN1/QQT2)
Species: Coffea canephora
Database: MapMan bin assignment (PLAZA 5.0)
Identifier: 15.3.1.3
Parent bin: RNA biosynthesis > RNA polymerase II-dependent transcription > RNA polymerase-II assembly and nuclear import

Genes assigned to this bin (1):
- Cc02_g31810
